Gut microbiome atlas model msp_1691: Arginine and proline metabolism
Organism: unclassified Phascolarctobacterium (metagenomic species pangenome msp_1691)
16 reactions.
The model file names no subsystems; reactions are grouped by the subsystem or pathway that their identifiers have in BiGG, VMH, KEGG or MetaCyc, so a group may be only a fragment of its pathway.

1. L-Arginine carboxy-lyase (rxn00405), EC 4.1.1.19
   L-Arginine + H+ -> CO2 + Agmatine  (cytosol)

2. Agmatine iminohydrolase (rxn01029), EC 3.5.3.12
   H2O + Agmatine -> NH3 + N-Carbamoylputrescine  (cytosol)

3. 4-Aminobutyraldehyde:NAD+ oxidoreductase (rxn01459), EC 1.2.1.3
   H2O + NADP + 4-Aminobutanal -> NADPH + 2 H+ + GABA  (cytosol)

4. N2-Acetyl-L-ornithine:2-oxoglutarate aminotransferase (rxn01637), EC 2.6.1.11
   2-Oxoglutarate + N-Acetylornithine <-> L-Glutamate + 2-Acetamido-5-oxopentanoate  (cytosol)

5. ATP:L-glutamate 5-phosphotransferase (rxn00179), EC 2.7.2.11
   ATP + L-Glutamate + H+ <-> ADP + L-Glutamyl 5-phosphate  (cytosol)

6. L-Glutamate-5-semialdehyde:NADP+ 5-oxidoreductase (phosphorylationg) (rxn02373), EC 1.2.1.41
   NADP + Phosphate + L-Glutamate5-semialdehyde <-> NADPH + L-Glutamyl 5-phosphate  (cytosol)

7. Acetyl-CoA:L-glutamate N-acetyltransferase (rxn00192), EC 2.3.1.1
   Acetyl-CoA + L-Glutamate -> CoA + H+ + N-Acetyl-L-glutamate  (cytosol)

8. N2-Acetyl-L-ornithine:L-glutamate N-acetyltransferase (rxn01636), EC 2.3.1.35
   L-Glutamate + N-Acetylornithine <-> Ornithine + N-Acetyl-L-glutamate  (cytosol)

9. L-Ornithine carboxy-lyase (rxn00470), EC 4.1.1.17
   Ornithine + H+ -> CO2 + Putrescine  (cytosol)

10. ATP:N-acetyl-L-glutamate 5-phosphotransferase (rxn01917), EC 2.7.2.8
   ATP + H+ + N-Acetyl-L-glutamate <-> ADP + n-acetylglutamyl-phosphate  (cytosol)

11. N-Acetyl-L-glutamate-5-semialdehyde:NADP+ 5-oxidoreductase (rxn02465), EC 1.2.1.38
   NADP + Phosphate + 2-Acetamido-5-oxopentanoate <-> NADPH + n-acetylglutamyl-phosphate  (cytosol)

12. 4-aminobutanal:NAD+ 1-oxidoreductase (rxn01851), EC 1.2.1.19, 1.2.1.3
   H2O + NAD + 4-Aminobutanal -> NADH + 2 H+ + GABA  (cytosol)

13. Creatinine iminohydrolase (rxn02090), EC 3.5.4.21
   H2O + H+ + Creatinine -> NH3 + N-Methylhydantoin  (cytosol)

14. N-Methylimidazolidine-2,4-dione amidohydrolase (ATP-hydrolysing) (rxn02281), EC 3.5.2.14
   2 H2O + ATP + N-Methylhydantoin -> ADP + Phosphate + 2 H+ + N-Carbamoylsarcosine  (cytosol)

15. N4-Acetylaminobutanal:NAD+ oxidoreductase (rxn03423), EC 1.2.1.3
   H2O + NAD + N4-Acetylaminobutanal -> NADH + 2 H+ + 4-Acetamidobutanoate  (cytosol)

16. D-Aspartate:2-oxoglutarate aminotransferase (rxn03426), EC 2.6.1.21
   D-Aspartate + 4-Hydroxy-2-oxoglutarate <-> Oxaloacetate + 4-Hydroxy-L-glutamate  (cytosol)